Organism: Kitasatospora cineracea. Proteins placed by automatic annotation (unreviewed entries).

Sub-pathway: (S)-ureidoglycolate from allantoate (aminidohydrolase route)
Step 1 of 1: allantoicase (EC 3.5.3.4). Genes: alc (EDD38_6136, A0A3N4RPY4)
  allantoate + H2O = (S)-ureidoglycolate + urea [RHEA:11016]

Pathway: (S)-allantoin degradation (nitrogen metabolism) in Kitasatospora cineracea.
